Organism: Lentzea xinjiangensis. Proteins placed by automatic annotation (unreviewed entries).

Member: L-histidine N(alpha)-methyltransferase (EC 2.1.1.44). Genes: egtD (SAMN05216188_12068, A0A1H9U3T9)
  L-histidine + 3 S-adenosyl-L-methionine = hercynine + 3 S-adenosyl-L-homocysteine + 3 H(+) [RHEA:38471]
Member: gamma-glutamyl hercynylcysteine S-oxide synthase (EC 1.14.99.50). Genes: egtB (SAMN05216188_12066, A0A1H9U436)
  gamma-L-glutamyl-L-cysteine + hercynine + O2 = gamma-L-glutamyl-hercynylcysteine S-oxide + H2O [RHEA:42672]
Member: gamma-glutamyl hercynylcysteine S-oxide hydrolase (EC 3.5.1.118). Genes: egtC (SAMN05216188_12067, A0A1H9U4G1)
  gamma-L-glutamyl-hercynylcysteine S-oxide + H2O = S-(hercyn-2-yl)-L-cysteine S-oxide + L-glutamate [RHEA:42684]

Pathway: ergothioneine biosynthesis (amino-acid biosynthesis) in Lentzea xinjiangensis.
